2-deoxy-D-ribose 1-phosphate degradation in Apis cerana cerana

Class: Carbohydrate degradation. Proteins placed by automatic annotation (unreviewed entries).

Sub-pathway: D-glyceraldehyde 3-phosphate and acetaldehyde from 2-deoxy-alpha-D-ribose 1-phosphate
Step 2 of 2: deoxyribose-phosphate aldolase (EC 4.1.2.4). Genes: APICC_03646 (A0A2A3EBM4)
  2-deoxy-D-ribose 5-phosphate = D-glyceraldehyde 3-phosphate + acetaldehyde [RHEA:12821]
